Organism: Zobellella endophytica. Proteins placed by automatic annotation (unreviewed entries).

Member: cysteine desulfurase (EC 2.8.1.7). Genes: iscS (C7H85_13305, A0A2P7R3Z1)
  (sulfur carrier)-H + L-cysteine = (sulfur carrier)-SH + L-alanine [RHEA:43892]

Pathway: iron-sulfur cluster biosynthesis (cofactor biosynthesis) in Zobellella endophytica.
